# Butanoate metabolism - Bacillus smithii
KEGG pathway bsm00650
Organism: Bacillus smithii (Prokaryotes > Bacteria > Bacilli > Bacillus)
Genes are placed on KEGG's reference pathway by orthology. The organism may not use every step.
Class: Metabolism > Carbohydrate metabolism

[GABA (gamma-Aminobutyrate) shunt (module M00027, partly present)]
Step 1: L-Glutamate => 4-Aminobutanoate. Reaction R00261. No gene is listed for this step.
Step 2: 4-Aminobutanoate <=> Succinate semialdehyde. 4-Aminobutanoate + 2-Oxoglutarate <=> Succinate semialdehyde + L-Glutamate (R01648, EC 2.6.1.19). Catalysed by 4-aminobutyrate aminotransferase / (S)-3-amino-2-methylpropionate transaminase / 5-aminovalerate transaminase: BSM4216_1876.
Step 3: Succinate semialdehyde => Succinate. Succinate semialdehyde + NAD+ + H2O <=> Succinate + NADH + H+ (R00713, EC 1.2.1.16). Catalysed by succinate-semialdehyde dehydrogenase / glutarate-semialdehyde dehydrogenase: BSM4216_1909, BSM4216_2954. Alternatively: Succinate semialdehyde + NADP+ + H2O <=> Succinate + NADPH + H+ (R00714, EC 1.2.1.16, 1.2.1.79). Catalysed by succinate-semialdehyde dehydrogenase / glutarate-semialdehyde dehydrogenase: BSM4216_1909, BSM4216_2954.

[Further reactions]
Acetyl-CoA <=> Acetoacetyl-CoA. 2 Acetyl-CoA <=> CoA + Acetoacetyl-CoA (R00238, EC 2.3.1.9). Catalysed by acetyl-CoA C-acetyltransferase: BSM4216_0389, BSM4216_2113, BSM4216_3706.
(S)-3-Hydroxy-3-methylglutaryl-CoA => Acetoacetate + Acetyl-CoA. (S)-3-Hydroxy-3-methylglutaryl-CoA <=> Acetyl-CoA + Acetoacetate (R01360, EC 4.1.3.4). Catalysed by hydroxymethylglutaryl-CoA lyase: BSM4216_3147.
Acetoacetate <=> Acetoacetyl-CoA. Succinyl-CoA + Acetoacetate <=> Succinate + Acetoacetyl-CoA (R00410, EC 2.8.3.5). Catalysed by 3-oxoacid CoA-transferase subunit A: BSM4216_0881; 3-oxoacid CoA-transferase subunit B: BSM4216_0882.
Succinate <=> Fumarate. Quinone + Succinate <=> Hydroquinone + Fumarate (R02164, EC 1.3.5.1). Catalysed by succinate dehydrogenase flavoprotein subunit: BSM4216_2803; succinate dehydrogenase iron-sulfur subunit: BSM4216_2802; succinate dehydrogenase cytochrome b subunit: BSM4216_2804.
(R)-Malate <=> Pyruvate. (R)-Malate + NAD+ <=> Pyruvate + CO2 + NADH + H+ (R00215, EC 1.1.1.83). Catalysed by tartrate dehydrogenase/decarboxylase / D-malate dehydrogenase: BSM4216_3317.
Pyruvate => (S)-2-Acetolactate. (S)-2-Acetolactate + CO2 <=> 2 Pyruvate (R00226, EC 2.2.1.6). Catalysed by acetolactate synthase I/II/III large subunit: BSM4216_0963; acetolactate synthase I/III small subunit: BSM4216_0964.
(R)-Acetoin <=> (R,R)-Butane-2,3-diol. (R,R)-Butane-2,3-diol + NAD+ <=> (R)-Acetoin + NADH + H+ (R02946, EC 1.1.1.4). Catalysed by (R,R)-butanediol dehydrogenase / meso-butanediol dehydrogenase / diacetyl reductase: BSM4216_1151; meso-butanediol dehydrogenase / (S,S)-butanediol dehydrogenase / diacetyl reductase: BSM4216_0612.
Diacetyl => (R)-Acetoin. (R)-Acetoin + NAD+ <=> Diacetyl + NADH + H+ (R02855, EC 1.1.1.303). Catalysed by (R,R)-butanediol dehydrogenase / meso-butanediol dehydrogenase / diacetyl reductase: BSM4216_1151; meso-butanediol dehydrogenase / (S,S)-butanediol dehydrogenase / diacetyl reductase: BSM4216_0612.
Diacetyl => (S)-Acetoin. Diacetyl + NADH + H+ <=> (S)-Acetoin + NAD+ (R09078, EC 1.1.1.304). Catalysed by meso-butanediol dehydrogenase / (S,S)-butanediol dehydrogenase / diacetyl reductase: BSM4216_0612.
(S)-Acetoin <=> (S,S)-Butane-2,3-diol. (S,S)-Butane-2,3-diol + NAD+ <=> (S)-Acetoin + NADH + H+ (R03707, EC 1.1.1.76). Catalysed by meso-butanediol dehydrogenase / (S,S)-butanediol dehydrogenase / diacetyl reductase: BSM4216_0612.
Pyruvate => Acetyl-CoA. 2 Reduced ferredoxin + Acetyl-CoA + CO2 + 2 H+ <=> 2 Oxidized ferredoxin + Pyruvate + CoA (R01196, EC 1.2.7.11). Catalysed by 2-oxoglutarate/2-oxoacid ferredoxin oxidoreductase subunit alpha: BSM4216_2038; 2-oxoglutarate/2-oxoacid ferredoxin oxidoreductase subunit beta: BSM4216_2037.
Butanal => Butanoyl-CoA. Butanal + CoA + NAD+ <=> Butanoyl-CoA + NADH + H+ (R01172, EC 1.2.1.10, 1.2.1.87). Catalysed by acetaldehyde/propanal dehydrogenase: BSM4216_0948.
Butanoyl-CoA => Crotonoyl-CoA. Butanoyl-CoA + FAD <=> FADH2 + Crotonoyl-CoA (R01175, EC 1.3.8.1). Catalysed by butyryl-CoA dehydrogenase: BSM4216_3703.
Crotonoyl-CoA <=> (S)-3-Hydroxybutanoyl-CoA. (S)-3-Hydroxybutanoyl-CoA <=> Crotonoyl-CoA + H2O (R03026, EC 4.2.1.150). Catalysed by short-chain-enoyl-CoA hydratase: BSM4216_1024, BSM4216_3146.
(S)-3-Hydroxybutanoyl-CoA <=> Acetoacetyl-CoA. (S)-3-Hydroxybutanoyl-CoA + NADP+ <=> Acetoacetyl-CoA + NADPH + H+ (R01976, EC 1.1.1.157). Catalysed by 3-hydroxybutyryl-CoA dehydrogenase: BSM4216_1655, BSM4216_3705.
Succinyl-CoA <=> Succinate. Succinyl-CoA + Acetate <=> Acetyl-CoA + Succinate (R10343, EC 2.8.3.18). Catalysed by succinyl-CoA:acetate CoA-transferase: BSM4216_3763.
meso-2,3-Butanediol <=> (S)-Acetoin. meso-2,3-Butanediol + NAD+ <=> (S)-Acetoin + NADH + H+ (R10504, EC 1.1.1.-). Catalysed by (R,R)-butanediol dehydrogenase / meso-butanediol dehydrogenase / diacetyl reductase: BSM4216_1151.
meso-2,3-Butanediol <=> (R)-Acetoin. meso-2,3-Butanediol + NAD+ <=> (R)-Acetoin + NADH + H+ (R10505, EC 1.1.1.-). Catalysed by meso-butanediol dehydrogenase / (S,S)-butanediol dehydrogenase / diacetyl reductase: BSM4216_0612.

[Compounds on the reference map, across all species]
Pyruvate; Acetyl-CoA; L-Glutamate; 2-Oxoglutarate; Succinate; Succinyl-CoA; Fumarate; Methanol; Butanoyl-CoA; Acetoacetate; Acetone; Succinate semialdehyde; Butanoic acid; Acetoacetyl-CoA; 4-Aminobutanoate; (S)-3-Hydroxy-3-methylglutaryl-CoA; (R)-Malate; Diacetyl; (R)-Acetoin; Crotonoyl-CoA; 4-Hydroxybutanoic acid; (R)-3-Hydroxybutanoate; (S)-3-Hydroxybutanoyl-CoA; Maleic acid; Butanal; (S)-Acetoin; Propan-2-ol; Vinylacetyl-CoA; Glutaconyl-1-CoA; Butanoylphosphate; 2-Hydroxyglutarate; (R,R)-Butane-2,3-diol; (S,S)-Butane-2,3-diol; 2-Hydroxyglutaryl-CoA; (R)-3-Hydroxybutanoyl-CoA; (R)-3-((R)-3-Hydroxybutanoyloxy)butanoate; (S)-2-Acetolactate; 1-Butanol; Poly-beta-hydroxybutyrate; 3-Butynoate; 3-Butyn-1-al; 3-Butyn-1-ol; 4-Hydroxybutyryl-CoA; Methyl acetate; meso-2,3-Butanediol; Propane; Butane

[Related pathways]
Glycolysis / Gluconeogenesis; Citrate cycle (TCA cycle); Alanine, aspartate and glutamate metabolism; Arginine and proline metabolism; Pyruvate metabolism; Vitamin B6 metabolism
